# Protein modification > phosphorylation > protein kinase (SCY1)

Organism: Manihot esculenta
Source: MapMan bin assignment (MapMan store resource 540)

Genes assigned to this bin (1):
- LOC110609056 (SCY1-like protein 2)

Identifier: 18.4.15
Parent bin: Protein modification > phosphorylation
